Pathway: Glyoxylate and dicarboxylate metabolism - Kluyvera sp. CRP
KEGG pathway klu00630
Organism: Kluyvera sp. CRP (Prokaryotes > Bacteria > Enterobacteria > Kluyvera)
Genes are placed on KEGG's reference pathway by orthology. The organism may not use every step.
Class: Metabolism > Carbohydrate metabolism

Glyoxylate cycle (module M00012, complete in this genome)
(1) Acetyl-CoA + Oxaloacetate <=> Citrate. Citrate + CoA <=> Acetyl-CoA + H2O + Oxaloacetate (R00351, EC 2.3.3.1). Catalysed by citrate synthase: gltA (K7B04_12405).
(2) Citrate <=> cis-Aconitate. Citrate <=> cis-Aconitate + H2O (R01325, EC 4.2.1.3). Catalysed by aconitate hydratase: acnA (K7B04_15835); aconitate hydratase 2 / 2-methylisocitrate dehydratase: acnB (K7B04_00815).
(3) cis-Aconitate <=> Isocitrate. Isocitrate <=> cis-Aconitate + H2O (R01900, EC 4.2.1.3). Catalysed by aconitate hydratase: acnA; aconitate hydratase 2 / 2-methylisocitrate dehydratase: acnB.
(4) Isocitrate => Glyoxylate. Isocitrate <=> Succinate + Glyoxylate (R00479, EC 4.1.3.1). Catalysed by isocitrate/methylisocitrate lyase: aceA (K7B04_03515).
(5) Acetyl-CoA + Glyoxylate <=> (S)-Malate. (S)-Malate + CoA <=> Acetyl-CoA + H2O + Glyoxylate (R00472, EC 2.3.3.9). Catalysed by malate synthase: aceB (K7B04_03520).
(6) (S)-Malate <=> Oxaloacetate. (S)-Malate + NAD+ <=> Oxaloacetate + NADH + H+ (R00342, EC 1.1.1.37). Catalysed by malate dehydrogenase: mdh (K7B04_07765).

Further reactions
- Acetyl-CoA => Acetoacetyl-CoA. 2 Acetyl-CoA <=> CoA + Acetoacetyl-CoA (R00238, EC 2.3.1.9). Catalysed by acetyl-CoA C-acetyltransferase: K7B04_09505.
- 2-Phosphoglycolate => Glycolate. 2-Phosphoglycolate + H2O <=> Glycolate + Orthophosphate (R01334, EC 3.1.3.18). Catalysed by phosphoglycolate phosphatase: gph (K7B04_07135).
- Glycine => L-Serine. 5,10-Methylenetetrahydrofolate + Glycine + H2O <=> Tetrahydrofolate + L-Serine (R00945, EC 2.1.2.1). Catalysed by glycine hydroxymethyltransferase: K7B04_23390.
- Hydroxypyruvate => D-Glycerate. D-Glycerate + NAD+ <=> Hydroxypyruvate + NADH + H+ (R01388, EC 1.1.1.81). Catalysed by glyoxylate/hydroxypyruvate/2-ketogluconate reductase: ghrB (K7B04_06405); glyoxylate/hydroxypyruvate reductase: ghrA (K7B04_14295).
- Hydroxypyruvate => D-Glycerate. D-Glycerate + NADP+ <=> Hydroxypyruvate + NADPH + H+ (R01392, EC 1.1.1.79, 1.1.1.81). Catalysed by glyoxylate/hydroxypyruvate/2-ketogluconate reductase: ghrB; glyoxylate/hydroxypyruvate reductase: ghrA.
- Glycine => Ammonia. Glycine + Tetrahydrofolate + NAD+ <=> 5,10-Methylenetetrahydrofolate + Ammonia + CO2 + NADH + H+ (R01221, EC 1.4.1.27). Catalysed by glycine cleavage system P protein (glycine dehydrogenase): gcvP (K7B04_09225); dihydrolipoyl dehydrogenase: lpdA (K7B04_00835); glycine cleavage system T protein (aminomethyltransferase): gcvT (K7B04_09215); glycine cleavage system H protein: gcvH (K7B04_09220).
- Formate <=> CO2. Formate + NAD+ <=> H+ + CO2 + NADH (R00519, EC 1.17.1.9). Catalysed by formate dehydrogenase major subunit: fdnG (K7B04_04870); formate dehydrogenase iron-sulfur subunit: fdxH (K7B04_04875); formate dehydrogenase subunit gamma: fdoI (K7B04_04880).
- Glycolate <=> Glyoxylate. Glycolate + NADP+ <=> Glyoxylate + NADPH + H+ (R00465, EC 1.1.1.79). Catalysed by glyoxylate/hydroxypyruvate/2-ketogluconate reductase: ghrB; glyoxylate/hydroxypyruvate reductase: ghrA.
- L-Glutamate => L-Glutamine. ATP + L-Glutamate + Ammonia <=> ADP + Orthophosphate + L-Glutamine (R00253, EC 6.3.1.2). Catalysed by glutamine synthetase: glnA (K7B04_04930).
- D-Glycerate <=> 2-Hydroxy-3-oxopropanoate. D-Glycerate + NAD+ <=> 2-Hydroxy-3-oxopropanoate + NADH + H+ (R01745, EC 1.1.1.60). Catalysed by 2-hydroxy-3-oxopropionate reductase: garR (K7B04_08265).
- D-Glycerate <=> 2-Hydroxy-3-oxopropanoate. D-Glycerate + NADP+ <=> 2-Hydroxy-3-oxopropanoate + NADPH + H+ (R01747, EC 1.1.1.60). Catalysed by 2-hydroxy-3-oxopropionate reductase: garR.
- D-Glycerate => 2-Phospho-D-glycerate. D-Glycerate + ATP <=> 2-Phospho-D-glycerate + ADP (R08572, EC 2.7.1.165). Catalysed by glycerate 2-kinase: garK (K7B04_08270), K7B04_09915.
- Acetate => Acetyl-CoA. ATP + Acetate + CoA <=> AMP + Diphosphate + Acetyl-CoA (R00235, EC 6.2.1.1). Catalysed by acetyl-CoA synthetase: acs (K7B04_03165).
- 4-Hydroxy-2-oxoglutarate <=> Pyruvate + Glyoxylate (R00470, EC 4.1.3.42). Catalysed by 2-dehydro-3-deoxyphosphogluconate aldolase / (4S)-4-hydroxy-2-oxoglutarate aldolase: K7B04_19635.
- N-Formylderivatives => Formate. 10-Formyltetrahydrofolate + H2O <=> Formate + Tetrahydrofolate (R00944, EC 3.5.1.10). Catalysed by formyltetrahydrofolate deformylase: purU (K7B04_18495).

Compounds on the reference map, across all species
Oxygen; CO2; Ammonia; Pyruvate; Acetyl-CoA; L-Glutamate; 2-Oxoglutarate; Hydrogen peroxide; Acetate; Oxaloacetate; Glycine; Succinate; Glyoxylate; Formate; L-Glutamine; L-Serine; Succinyl-CoA; Propanoyl-CoA; Glycerone phosphate; Butanoyl-CoA; (S)-Malate; Citrate; Glycolate; Hydroxypyruvate; 3-Phospho-D-glycerate; Oxalate; D-Glycerate; Glycolaldehyde; Isocitrate; Oxalyl-CoA; Acetoacetyl-CoA; cis-Aconitate; meso-Tartaric acid; 2-Phospho-D-glycerate; (S)-Methylmalonyl-CoA; Formyl-CoA; Crotonoyl-CoA; Pentanoyl-CoA; (R,R)-Tartaric acid; Dihydroxyfumarate; 2-Phosphoglycolate; 4-Hydroxy-2-oxoglutarate; 2-Hydroxy-3-oxopropanoate; D-Ribulose 1,5-bisphosphate; (R)-Methylmalonyl-CoA; Ethylene glycol; Mesaconate; 3-Ethylmalate; 3-Oxalomalate; 3-Propylmalate; Formyl phosphate; 2-Hydroxy-3-oxoadipate; 2-Hydroxy-3-oxosuccinate; trans-2,3-Epoxysuccinate; (R)-3-Hydroxybutanoyl-CoA; L-threo-3-Methylaspartate; L-Malyl-CoA; L-erythro-3-Methylmalyl-CoA; 2-Methylfumaryl-CoA; N-Formylderivatives; (2S)-Ethylmalonyl-CoA; (2S)-Methylsuccinyl-CoA; (2R)-Ethylmalonyl-CoA; D-Ribulose 1-phosphate

Modules complete in this genome
- Glyoxylate cycle (M00012)
- Glycine cleavage system (M00621)

Related pathways
- Glycolysis / Gluconeogenesis; Citrate cycle (TCA cycle); Pentose phosphate pathway; Ascorbate and aldarate metabolism; Fatty acid degradation; Purine metabolism; Alanine, aspartate and glutamate metabolism; Glycine, serine and threonine metabolism; Pyruvate metabolism; Carbon fixation by Calvin cycle; Vitamin B6 metabolism; Nitrogen metabolism
